Exchange and demand reactions in Paenibacillus ginsengihumi DSM 21568
Subsystem of EMBL GEMs Paenibacillus ginsengihumi DSM 21568, a genome-scale metabolic model of Paenibacillus ginsengihumi DSM 21568. It holds 179 reactions.

Boundary reactions, extracellular space, both ways: D-Glucose; H2O; 2-Dehydro-D-gluconate; H+; 2-Phosphoglycolate; L-Leucine; 3'-AMP; 3 Hydroxyphenylacetic acid; 3-Methylbutanoic acid; L-alanine-D-glutamate-meso-2,6-diaminoheptanedioate; 4-Hydroxybenzaldehyde; Chloride; L-alanine-D-glutamate-meso-2,6-diaminoheptanedioate-D-alanine; 5-Dehydro-D-gluconate; Dextrin; L-Arabinose; L Arabinitol; Acetaldehyde; Acetate; Choline; N-Acetylneuraminate; Phosphate; Ammonium; Adenine; L-Malate; D-Alanyl-D-alanine; D-Alanine; L-Glutamine; L-Arginine; Allantoin; Cys-Gly; Maltose; N-Acetyl-D-glucosamine(anhydrous)N-Acetylmuramic acid; D Arabinose; Fe3+; L-Lysine; L-Aspartate; Arsenite; Arsenate; Potassium; Methanol; R R 2 3 Butanediol; Butanol; Butanesulfonate; Butanesulfonate; Butyrate (n-C4:0); Benzyl alcohol; Benzoate; Calcium; 1,5-Diaminopentane; Choline sulfate; Citrate; Magnesium; Mn2+; Co2+; Zinc; Succinate; Formate; CO2; Cytosine; Cu2+; Cu+; O2; L-Glutamate; Deoxyribose; D-Galacturonate; Ethanolamine; Ethanesulfonate; Ethanesulfonate; Ethanol; H2; Fe2+; Enterochelin; D-Fructose; L-Fucose; Fumarate; D-Galactose; D-Galactonate; D Galactarate; D-Galactarate; Galactitol; D-Glucosamine; Reduced glutathione; D-Gluconate; D Gluconate; D-Glucarate; D-Glucuronate; Beta-1,3/1,4-glucan (Barley, n=6, Glc beta1->3,4 Glc); Beta-1,3/1,4-glucan (Barley, n=4, Glc beta1->3,4 Glc); Glycerol 3-phosphate; Glycine betaine; (R)-Glycerate; Glycerol; Oxidized glutathione; Hydrogen peroxide; Guanine; Hydrogen sulfide; Hexanesulfonate; 4-Hydroxyphenylacetate; 3-(3-hydroxy-phenyl)propionate; Hypoxanthine; Hexanoate (n-C6:0); Taurine; Isocitrate; L-Idonate; L-Isoleucine; Isethionic acid; Isethionate; Alpha L Arabinan; Lactose; L-Cysteate; Laminaribiose; Maltoheptaose; D-Mannose; Mannotetraose; Two linked disacharide pentapeptide murein units (uncrosslinked, middle of chain); Two disacharide linked murein units, pentapeptide crosslinked tetrapeptide (A2pm->D-ala) (middle of chain); Two disacharide linked murein units, pentapeptide corsslinked tripeptide (A2pm->A2pm) (middle of chain); Three linked disacharide pentapeptide murein units (uncrosslinked, middle of chain); Three disacharide linked murein units (pentapeptide crosslinked tetrapeptide (A2pm->D-ala) tetrapeptide corsslinked tetrapeptide (A2pm->D-ala)) (middle of chain); Two disacharide linked murein units, tetrapeptide corsslinked tetrapeptide (A2pm->D-ala) (middle of chain); Three disacharide linked murein units (tetrapeptide crosslinked tetrapeptide (A2pm->D-ala) & tetrapeptide corsslinked tetrapeptide (A2pm->D-ala)) (middle of chain); Two linked disacharide pentapeptide and tetrapeptide murein units (uncrosslinked, middle of chain); Two linked disacharide tetrapeptide murein units (uncrosslinked, middle of chain); Two linked disacharide tetrapeptide and tripeptide murein units (uncrosslinked, middle of chain); Two linked disacharide pentapeptide and tripeptide murein units (uncrosslinked, middle of chain); L-Methionine; D-Mannitol; Molybdate; Undecaprenyl-diphospho-N-acetylmuramoyl-(N-acetylglucosamine)-L-ala-D-glu-meso-2,6-diaminopimeloyl-D-ala-D-ala; Undecaprenyl diphosphate; Methanesulfonate; Nitrogen; Nitrite; Nitrate; Nitric oxide; Oxaloacetate; Undecaprenyl diphosphate galactose-rhamnose-mannose-abequose-acetyl; Orotate; Phenylacetic acid; (R)-Pantothenate; Propanal; Propionate (n-C3:0); O-Phospho-L-serine; Putrescine; Pyruvate; Sulfate; Urate; L-Valine; Raffinose.

Boundary reactions, extracellular space, both ways: Spermidine; D-Ribose; L-Rhamnose; Salmochelin-S4; D-Sorbitol; Sulfite; Sulfur; Sucrose; Sulfoacetate; Sulfoacetate; L-tartrate; Toluene; Trehalose; Thiosulfate; Uracil; Xanthine; Xylotriose; D-Xylose; Xylobiose; L-Xylulose.

Boundary reactions, cytosol, leaves the system: 2-Octaprenyl-6-hydroxyphenol; P-Cresol; 4-Hydroxy-benzyl alcohol; 5'-deoxyribose; Heme O; 4-hydroxy-5-methyl-3(2H)-furanone; Lipoate (protein bound); Molybdate; Siroheme.